Regulon: C.cajan_34129 targets
Species: Cajanus cajan
Database: PlantRegMap
Method: promoter motif matches that lie in conserved elements or pass the FunTFBS conservation filter

Targets with a functional binding site (FunTFBS) (195):
C.cajan_00369, C.cajan_00461, C.cajan_00576, C.cajan_00592, C.cajan_01304, C.cajan_01459, C.cajan_01701, C.cajan_01728, C.cajan_01764, C.cajan_01992, C.cajan_02471, C.cajan_02585, C.cajan_02932, C.cajan_03622, C.cajan_03643, C.cajan_04013, C.cajan_04048, C.cajan_04066, C.cajan_04277, C.cajan_04520, C.cajan_04863, C.cajan_04907, C.cajan_05299, C.cajan_05541, C.cajan_06156,
C.cajan_06625, C.cajan_06768, C.cajan_06786, C.cajan_07288, C.cajan_07296, C.cajan_07410, C.cajan_07425, C.cajan_07455, C.cajan_07515, C.cajan_07588, C.cajan_07689, C.cajan_08277, C.cajan_08483, C.cajan_08580, C.cajan_09014, C.cajan_09090, C.cajan_09569, C.cajan_09659, C.cajan_09772, C.cajan_09792, C.cajan_09837, C.cajan_10152, C.cajan_10199, C.cajan_10424, C.cajan_10448,
C.cajan_10509, C.cajan_10582, C.cajan_10654, C.cajan_10680, C.cajan_10714, C.cajan_10798, C.cajan_10908, C.cajan_10962, C.cajan_10990, C.cajan_11047, C.cajan_11082, C.cajan_11762, C.cajan_12062, C.cajan_12348, C.cajan_12391, C.cajan_12778, C.cajan_13519, C.cajan_13995, C.cajan_14026, C.cajan_14267, C.cajan_14416, C.cajan_15157, C.cajan_15294, C.cajan_15443, C.cajan_15585,
C.cajan_15595, C.cajan_15607, C.cajan_16301, C.cajan_16579, C.cajan_16709, C.cajan_16722, C.cajan_16915, C.cajan_16993, C.cajan_17115, C.cajan_17386, C.cajan_18047, C.cajan_18220, C.cajan_18275, C.cajan_19314, C.cajan_19392, C.cajan_19559, C.cajan_19594, C.cajan_19747, C.cajan_20131, C.cajan_20143, C.cajan_20356, C.cajan_20847, C.cajan_20859, C.cajan_21645, C.cajan_22048,
C.cajan_22297, C.cajan_22765, C.cajan_22884, C.cajan_22902, C.cajan_22976, C.cajan_23022, C.cajan_23139, C.cajan_23157, C.cajan_23386, C.cajan_23413, C.cajan_23520, C.cajan_23806, C.cajan_23962, C.cajan_24072, C.cajan_24104, C.cajan_24349, C.cajan_24646, C.cajan_24675, C.cajan_24676, C.cajan_24714, C.cajan_25284, C.cajan_25424, C.cajan_25549, C.cajan_25670, C.cajan_25958,
C.cajan_26567, C.cajan_26653, C.cajan_26764, C.cajan_26829, C.cajan_26830, C.cajan_27152, C.cajan_27292, C.cajan_27397, C.cajan_27911, C.cajan_27922, C.cajan_27975, C.cajan_28085, C.cajan_28918, C.cajan_29098, C.cajan_29121, C.cajan_29209, C.cajan_29333, C.cajan_29410, C.cajan_29793, C.cajan_29802, C.cajan_29817, C.cajan_30068, C.cajan_30261, C.cajan_30364, C.cajan_30848,
C.cajan_30893, C.cajan_31129, C.cajan_31227, C.cajan_31831, C.cajan_32168, C.cajan_32277, C.cajan_32506, C.cajan_32950, C.cajan_33049, C.cajan_33500, C.cajan_33558, C.cajan_33561, C.cajan_33620, C.cajan_33946, C.cajan_34007, C.cajan_34267, C.cajan_34662, C.cajan_34926, C.cajan_35463, C.cajan_35494, C.cajan_35523, C.cajan_35860, C.cajan_36042, C.cajan_36182, C.cajan_38043,
C.cajan_38075, C.cajan_38076, C.cajan_38151, C.cajan_38204, C.cajan_38484, C.cajan_38726, C.cajan_39019, C.cajan_39068, C.cajan_40231, C.cajan_40311, C.cajan_41412, C.cajan_41559, C.cajan_41560, C.cajan_42064, C.cajan_43640, C.cajan_43674, C.cajan_43875, C.cajan_45286, C.cajan_45355, C.cajan_46489

Targets with a motif in a conserved element (469):
C.cajan_00073, C.cajan_00077, C.cajan_00196, C.cajan_00228, C.cajan_00239, C.cajan_00325, C.cajan_00353, C.cajan_00377, C.cajan_00390, C.cajan_00646, C.cajan_00649, C.cajan_00676, C.cajan_00680, C.cajan_00688, C.cajan_00892, C.cajan_00976, C.cajan_01005, C.cajan_01056, C.cajan_01282, C.cajan_01313, C.cajan_01444, C.cajan_01446, C.cajan_01477, C.cajan_01531, C.cajan_01541,
C.cajan_01578, C.cajan_01673, C.cajan_01684, C.cajan_01760, C.cajan_01810, C.cajan_01819, C.cajan_01836, C.cajan_01980, C.cajan_02211, C.cajan_02238, C.cajan_02497, C.cajan_02699, C.cajan_02974, C.cajan_02975, C.cajan_03392, C.cajan_03397, C.cajan_03534, C.cajan_03616, C.cajan_03679, C.cajan_03710, C.cajan_03886, C.cajan_04014, C.cajan_04094, C.cajan_04108, C.cajan_04111,
C.cajan_04134, C.cajan_04135, C.cajan_04139, C.cajan_04281, C.cajan_04305, C.cajan_04559, C.cajan_04649, C.cajan_04703, C.cajan_04763, C.cajan_04846, C.cajan_04883, C.cajan_05102, C.cajan_05107, C.cajan_05185, C.cajan_05237, C.cajan_05266, C.cajan_05296, C.cajan_05562, C.cajan_05566, C.cajan_05587, C.cajan_05622, C.cajan_05624, C.cajan_05813, C.cajan_05984, C.cajan_06040,
C.cajan_06115, C.cajan_06280, C.cajan_06418, C.cajan_06503, C.cajan_06543, C.cajan_06656, C.cajan_06715, C.cajan_06829, C.cajan_06909, C.cajan_06965, C.cajan_07095, C.cajan_07258, C.cajan_07368, C.cajan_07389, C.cajan_07466, C.cajan_07477, C.cajan_07512, C.cajan_07531, C.cajan_07820, C.cajan_07837, C.cajan_08038, C.cajan_08059, C.cajan_08166, C.cajan_08167, C.cajan_08486,
C.cajan_08523, C.cajan_08656, C.cajan_08705, C.cajan_08713, C.cajan_08829, C.cajan_08858, C.cajan_08897, C.cajan_09084, C.cajan_09145, C.cajan_09183, C.cajan_09196, C.cajan_09311, C.cajan_09343, C.cajan_09456, C.cajan_09495, C.cajan_09551, C.cajan_09568, C.cajan_09591, C.cajan_09593, C.cajan_09646, C.cajan_09753, C.cajan_09771, C.cajan_09904, C.cajan_09914, C.cajan_09966,
C.cajan_09978, C.cajan_10040, C.cajan_10153, C.cajan_10459, C.cajan_10486, C.cajan_10613, C.cajan_10671, C.cajan_10703, C.cajan_10706, C.cajan_10906, C.cajan_10926, C.cajan_11218, C.cajan_11240, C.cajan_11255, C.cajan_11256, C.cajan_11290, C.cajan_11291, C.cajan_11788, C.cajan_11895, C.cajan_11985, C.cajan_12003, C.cajan_12026, C.cajan_12088, C.cajan_12201, C.cajan_12270,
C.cajan_12302, C.cajan_12491, C.cajan_12503, C.cajan_12566, C.cajan_12585, C.cajan_12625, C.cajan_12676, C.cajan_12750, C.cajan_12897, C.cajan_12925, C.cajan_12965, C.cajan_13084, C.cajan_13107, C.cajan_13426, C.cajan_13441, C.cajan_13566, C.cajan_13603, C.cajan_13623, C.cajan_13624, C.cajan_13630, C.cajan_13702, C.cajan_13714, C.cajan_13806, C.cajan_13830, C.cajan_14031,
C.cajan_14273, C.cajan_14375, C.cajan_14474, C.cajan_14597, C.cajan_14721, C.cajan_14828, C.cajan_15553, C.cajan_15614, C.cajan_15679, C.cajan_15872, C.cajan_15899, C.cajan_15921, C.cajan_16056, C.cajan_16143, C.cajan_16305, C.cajan_16383, C.cajan_16668, C.cajan_16702, C.cajan_16745, C.cajan_16801, C.cajan_16901, C.cajan_16934, C.cajan_17016, C.cajan_17057, C.cajan_17066,
C.cajan_17103, C.cajan_17244, C.cajan_17291, C.cajan_17299, C.cajan_17385, C.cajan_17705, C.cajan_17878, C.cajan_17948, C.cajan_18007, C.cajan_18109, C.cajan_18365, C.cajan_18544, C.cajan_18581, C.cajan_18736, C.cajan_18746, C.cajan_18767, C.cajan_18907, C.cajan_19022, C.cajan_19407, C.cajan_19478, C.cajan_19533, C.cajan_19591, C.cajan_19620, C.cajan_19978, C.cajan_19984,
C.cajan_20461, C.cajan_20505, C.cajan_20545, C.cajan_20737, C.cajan_20753, C.cajan_20823, C.cajan_20837, C.cajan_20867, C.cajan_20953, C.cajan_20954, C.cajan_20988, C.cajan_21016, C.cajan_21150, C.cajan_21300, C.cajan_21368, C.cajan_21436, C.cajan_21467, C.cajan_21475, C.cajan_21636, C.cajan_21808, C.cajan_21944, C.cajan_22211, C.cajan_22224, C.cajan_22401, C.cajan_22435,
C.cajan_22439, C.cajan_22449, C.cajan_22517, C.cajan_22535, C.cajan_22543, C.cajan_22601, C.cajan_22737, C.cajan_22766, C.cajan_22772, C.cajan_22788, C.cajan_22858, C.cajan_22862, C.cajan_22873, C.cajan_22978, C.cajan_23030, C.cajan_23058, C.cajan_23059, C.cajan_23307, C.cajan_23323, C.cajan_23467, C.cajan_23468, C.cajan_23483, C.cajan_23489, C.cajan_23502, C.cajan_23661,
C.cajan_23800, C.cajan_23913, C.cajan_23927, C.cajan_23990, C.cajan_24008, C.cajan_24192, C.cajan_24194, C.cajan_24355, C.cajan_24396, C.cajan_24684, C.cajan_24731, C.cajan_24757, C.cajan_24845, C.cajan_25026, C.cajan_25048, C.cajan_25089, C.cajan_25129, C.cajan_25148, C.cajan_25213, C.cajan_25248, C.cajan_25446, C.cajan_25579, C.cajan_25592, C.cajan_25595, C.cajan_25716,
C.cajan_25824, C.cajan_25851, C.cajan_25904, C.cajan_25957, C.cajan_25964, C.cajan_26147, C.cajan_26149, C.cajan_26200, C.cajan_26328, C.cajan_26408, C.cajan_26689, C.cajan_26690, C.cajan_26827, C.cajan_26832, C.cajan_26851, C.cajan_26894, C.cajan_26929, C.cajan_26939, C.cajan_27125, C.cajan_27238, C.cajan_27240, C.cajan_27516, C.cajan_27686, C.cajan_27719, C.cajan_27745,
C.cajan_27778, C.cajan_27967, C.cajan_28028, C.cajan_28125, C.cajan_28143, C.cajan_28145, C.cajan_28278, C.cajan_28337, C.cajan_28405, C.cajan_28567, C.cajan_28602, C.cajan_28622, C.cajan_28794, C.cajan_28991, C.cajan_29010, C.cajan_29044, C.cajan_29087, C.cajan_29197, C.cajan_29201, C.cajan_29254, C.cajan_29384, C.cajan_29743, C.cajan_29774, C.cajan_29851, C.cajan_29864,
C.cajan_29959, C.cajan_30166, C.cajan_30167, C.cajan_30226, C.cajan_30334, C.cajan_30495, C.cajan_30557, C.cajan_30705, C.cajan_30706, C.cajan_30931, C.cajan_30999, C.cajan_31052, C.cajan_31071, C.cajan_31213, C.cajan_31253, C.cajan_31364, C.cajan_31406, C.cajan_31496, C.cajan_31564, C.cajan_31769, C.cajan_31970, C.cajan_32087, C.cajan_32186, C.cajan_32194, C.cajan_32310,
C.cajan_32362, C.cajan_32386, C.cajan_32432, C.cajan_32452, C.cajan_32530, C.cajan_32687, C.cajan_32771, C.cajan_32882, C.cajan_33135, C.cajan_33252, C.cajan_33392, C.cajan_33424, C.cajan_33425, C.cajan_33432, C.cajan_34048, C.cajan_34060, C.cajan_34550, C.cajan_34565, C.cajan_34601, C.cajan_34784, C.cajan_34875, C.cajan_35092, C.cajan_35272, C.cajan_35459, C.cajan_36127,
C.cajan_36129, C.cajan_36303, C.cajan_36342, C.cajan_36352, C.cajan_36380, C.cajan_36398, C.cajan_36473, C.cajan_37334, C.cajan_37387, C.cajan_37536, C.cajan_37776, C.cajan_37971, C.cajan_38030, C.cajan_38114, C.cajan_38213, C.cajan_38228, C.cajan_38408, C.cajan_38494, C.cajan_38509, C.cajan_38535, C.cajan_38910, C.cajan_38912, C.cajan_38913, C.cajan_38961, C.cajan_39050,
C.cajan_39059, C.cajan_39111, C.cajan_39279, C.cajan_39344, C.cajan_39545, C.cajan_39694, C.cajan_39740, C.cajan_39923, C.cajan_40451, C.cajan_40644, C.cajan_40820, C.cajan_40843, C.cajan_40875, C.cajan_40974, C.cajan_41044, C.cajan_41100, C.cajan_41346, C.cajan_41379, C.cajan_41384, C.cajan_41392, C.cajan_41470, C.cajan_41473, C.cajan_42712, C.cajan_42959, C.cajan_42970,
C.cajan_43039, C.cajan_43215, C.cajan_43297, C.cajan_43476, C.cajan_43503, C.cajan_43610, C.cajan_43952, C.cajan_44314, C.cajan_44316, C.cajan_44510, C.cajan_44519, C.cajan_44856, C.cajan_45198, C.cajan_45444, C.cajan_45738, C.cajan_46460, C.cajan_47612, C.cajan_48036, C.cajan_48183
